DUMP biosynthesis in Novosphingobium pentaromativorans US6-1

Class: Pyrimidine metabolism. Proteins placed by automatic annotation (unreviewed entries).

Sub-pathway: dUMP from dCTP (dUTP route)
Step 1 of 2: dCTP deaminase (EC 3.5.4.13). Genes: dcd (NSU_2103, G6ECN3)
  dCTP + H2O + H(+) = dUTP + NH4(+) [RHEA:22680]
Step 2 of 2: dUTP diphosphatase (EC 3.6.1.23). Genes: dut (NSU_1324, G6EAC6)
  dUTP + H2O = dUMP + diphosphate + H(+) [RHEA:10248]
